Threonine and Lysine Metabolism in Brucella melitensis bv 1 str 16M
Subsystem of EMBL GEMs Brucella melitensis bv 1 str 16M, a genome-scale metabolic model of Brucella melitensis bv 1 str 16M. It holds 13 reactions and 13 genes.
The model file names no subsystems; reactions are grouped by the subsystem or pathway that their identifiers have in BiGG, VMH, KEGG or MetaCyc, so a group may be only a fragment of its pathway.

1. Aspartate kinase (ASPK), EC 2.7.2.4
   L-Aspartate + ATP <-> 4-Phospho-L-aspartate + ADP  (cytosol)
   Genes: WP_002964944.1

2. Aspartate-semialdehyde dehydrogenase (ASAD), EC 1.2.1.11
   L-Aspartate 4-semialdehyde + Nicotinamide adenine dinucleotide phosphate + Phosphate <-> 4-Phospho-L-aspartate + H+ + Nicotinamide adenine dinucleotide phosphate - reduced  (cytosol)
   Genes: WP_002965759.1

3. L-allo-threonine dehydrogenase (ATHRDHr), EC 1.1.1.381
   L-Allo-threonine + Nicotinamide adenine dinucleotide phosphate <-> L-2-Amino-3-oxobutanoate + H+ + Nicotinamide adenine dinucleotide phosphate - reduced  (cytosol)

4. Homoserine dehydrogenase (NADPH) (HSDy), EC 1.1.1.3
   L-Homoserine + Nicotinamide adenine dinucleotide phosphate <-> L-Aspartate 4-semialdehyde + H+ + Nicotinamide adenine dinucleotide phosphate - reduced  (cytosol)
   Genes: WP_004683941.1

5. Dihydrodipicolinate synthase (DHDPS)
   L-Aspartate 4-semialdehyde + Pyruvate -> 2,3-Dihydrodipicolinate + H+ + 2 H2O  (cytosol)
   Genes: WP_002963790.1 or WP_004681737.1

6. Dihydrodipicolinate reductase (NADPH) (DHDPRy), EC 1.3.1.26
   2,3-Dihydrodipicolinate + H+ + Nicotinamide adenine dinucleotide phosphate - reduced -> Nicotinamide adenine dinucleotide phosphate + 2,3,4,5-Tetrahydrodipicolinate  (cytosol)
   Genes: WP_004682474.1

7. Tetrahydrodipicolinate succinylase (THDPS), EC 2.3.1.117
   H2O + Succinyl-CoA + 2,3,4,5-Tetrahydrodipicolinate -> Coenzyme A + N-Succinyl-2-L-amino-6-oxoheptanedioate  (cytosol)
   Genes: WP_002965622.1

8. Succinyldiaminopimelate transaminase (SDPTA), EC 2.6.1.17
   2-Oxoglutarate + N-Succinyl-LL-2,6-diaminoheptanedioate <-> L-Glutamate + N-Succinyl-2-L-amino-6-oxoheptanedioate  (cytosol)
   Genes: WP_002963465.1

9. Homoserine kinase (HSK), EC 2.7.1.39
   ATP + L-Homoserine -> ADP + H+ + O-Phospho-L-homoserine  (cytosol)
   Genes: WP_004683140.1

10. Threonine synthase (THRS), EC 4.2.3.1
   H2O + O-Phospho-L-homoserine -> Phosphate + L-Threonine  (cytosol)
   Genes: WP_002966706.1

11. Succinyl-diaminopimelate desuccinylase (SDPDS), EC 3.5.1.18
   H2O + N-Succinyl-LL-2,6-diaminoheptanedioate -> LL-2,6-Diaminoheptanedioate + Succinate  (cytosol)
   Genes: WP_004686909.1

12. Diaminopimelate epimerase (DAPE), EC 5.1.1.7
   LL-2,6-Diaminoheptanedioate <-> Meso-2,6-Diaminoheptanedioate  (cytosol)
   Genes: WP_004684460.1

13. Diaminopimelate decarboxylase (DAPDC), EC 4.1.1.20
   Meso-2,6-Diaminoheptanedioate + H+ -> CO2 + L-Lysine  (cytosol)
   Genes: WP_011004944.1